EMBL GEMs Pseudomonas kuykendallii NRRL B 59562: Alanine and Aspartate Metabolism
Organism: Pseudomonas kuykendallii NRRL B 59562
9 reactions and 18 genes.
The model file names no subsystems; reactions are grouped by the subsystem or pathway that their identifiers have in BiGG, VMH, KEGG or MetaCyc, so a group may be only a fragment of its pathway.

1. Alanine racemase (ALAR), EC 5.1.1.1
   L-Alanine <-> D-Alanine  (cytosol)
   Genes: WP_090223817.1 or WP_090224350.1

2. D-Amino acid dehydrogenase (DAAD), EC 1.4.99.1
   D-Alanine + FAD + H2O -> FADH2 + Ammonium + Pyruvate  (cytosol)
   Genes: WP_090224354.1 or WP_090228646.1

3. L-alanine transaminase (ALATA_L), EC 2.6.1.2
   2-Oxoglutarate + L-Alanine <-> L-Glutamate + Pyruvate  (cytosol)
   Genes: WP_090223572.1 or WP_090224361.1 or WP_090229224.1 or WP_090230614.1

4. Aspartate transaminase (ASPTA), EC 2.6.1.1
   2-Oxoglutarate + L-Aspartate <-> L-Glutamate + Oxaloacetate  (cytosol)
   Genes: WP_090223572.1 or WP_090223779.1 or WP_090225150.1 or WP_090226041.1 or WP_090227139.1 or WP_090229224.1

5. Aspartate semialdehyde dehydrogenase  irreversible (ASADi), EC 1.2.1.11
   4-Phospho-L-aspartate + H+ + NADPH -> L-Aspartate 4-semialdehyde + NADP+ + Phosphate  (cytosol)
   Genes: WP_090230336.1

6. L-asparaginase (ASNN), EC 3.5.1.38
   L-Asparagine + H2O -> L-Aspartate + Ammonium  (cytosol)
   Genes: WP_090224697.1

7. Asparagine synthase (glutamine-hydrolysing) (ASNS1), EC 6.3.5.4
   L-Aspartate + ATP + L-Glutamine + H2O -> AMP + L-Asparagine + L-Glutamate + H+ + Diphosphate  (cytosol)
   Genes: WP_090227993.1 or WP_090230259.1

8. L-aspartate oxidase (ASPO1), EC 1.4.3.2
   L-Aspartate + H2O + O2 -> Hydrogen peroxide + Ammonium + Oxaloacetate  (cytosol)
   Genes: WP_090229834.1

9. L-aspartase (ASPT), EC 4.3.1.1
   L-Aspartate -> Fumarate + Ammonium  (cytosol)
   Genes: WP_090224691.1

Genes: WP_090223817.1, WP_090224350.1, WP_090223572.1, WP_090224361.1, WP_090229224.1, WP_090230614.1, WP_090230336.1, WP_090224697.1, WP_090227993.1, WP_090230259.1, WP_090229834.1, WP_090224691.1, WP_090223779.1, WP_090225150.1, WP_090226041.1, WP_090227139.1, WP_090224354.1, WP_090228646.1